Erythritol degradation in Roseospirillum parvum

Class: Carbohydrate metabolism. Proteins placed by automatic annotation (unreviewed entries).

Member: L-erythrulose-1-phosphate isomerase (EC 5.3.1.33). Genes: tpiA (SAMN05421742_105229, A0A1G8B5S1)
  L-erythrulose 1-phosphate = D-erythrulose 4-phosphate [RHEA:49588]
